# Glycerophospholipid metabolism - Streptococcus sp. NPS 308
KEGG pathway strn00564
Organism: Streptococcus sp. NPS 308 (Prokaryotes > Bacteria > Bacilli > Streptococcus)
Projected from a reference pathway through KEGG orthologs, so not all of it need apply to this organism.
Class: Metabolism > Lipid metabolism

## Reactions
Phosphatidate => CDP-diacylglycerol. CTP + Phosphatidate <=> Diphosphate + CDP-diacylglycerol (R01799, EC 2.7.7.41). Catalysed by phosphatidate cytidylyltransferase: cdsA (SNAG_1667).
sn-Glycero-3-phosphocholine => sn-Glycerol 3-phosphate + Choline. sn-Glycero-3-phosphocholine + H2O <=> Choline + sn-Glycerol 3-phosphate (R01030, EC 3.1.4.46). Catalysed by glycerophosphoryl diester phosphodiesterase: SNAG_1104.
sn-Glycerol 3-phosphate <=> Glycerone phosphate. sn-Glycerol 3-phosphate + NAD+ <=> Glycerone phosphate + NADH + H+ (R00842, EC 1.1.1.94). Catalysed by glycerol-3-phosphate dehydrogenase (NAD(P)+): gpsA (SNAG_0201).
1-Acyl-sn-glycerol 3-phosphate => Phosphatidate. Phosphatidate + CoA <=> 1-Acyl-sn-glycerol 3-phosphate + Acyl-CoA (R02241, EC 2.3.1.51). Catalysed by 1-acyl-sn-glycerol-3-phosphate acyltransferase: plsC (SNAG_0578).
sn-Glycerol 3-phosphate <=> Glycerone phosphate. sn-Glycerol 3-phosphate + NADP+ <=> Glycerone phosphate + NADPH + H+ (R00844, EC 1.1.1.94). Catalysed by glycerol-3-phosphate dehydrogenase (NAD(P)+): gpsA.
sn-Glycerol 3-phosphate <=> Glycerone phosphate. sn-Glycerol 3-phosphate + Oxygen <=> Glycerone phosphate + Hydrogen peroxide (R00846, EC 1.1.3.21). Catalysed by alpha-glycerophosphate oxidase: glpO (SNAG_1817).
sn-Glycerol 3-phosphate => 1-Acyl-sn-glycerol 3-phosphate. Acyl phosphate + sn-Glycerol 3-phosphate <=> 1-Acyl-sn-glycerol 3-phosphate + Orthophosphate (R12241, EC 2.3.1.275). Catalysed by acyl phosphate:glycerol-3-phosphate acyltransferase: plsY (SNAG_0847).
sn-Glycero-3-phosphoethanolamine => Ethanolamine + sn-Glycerol 3-phosphate. sn-Glycero-3-phosphoethanolamine + H2O <=> Ethanolamine + sn-Glycerol 3-phosphate (R01470, EC 3.1.4.46). Catalysed by glycerophosphoryl diester phosphodiesterase: SNAG_1104.
CDP-diacylglycerol => Phosphatidylglycerophosphate. CDP-diacylglycerol + sn-Glycerol 3-phosphate <=> CMP + Phosphatidylglycerophosphate (R01801, EC 2.7.8.5). Catalysed by CDP-diacylglycerol---glycerol-3-phosphate 3-phosphatidyltransferase: pgsA (SNAG_1883).
Phosphatidylglycerophosphate => Phosphatidylglycerol. Phosphatidylglycerophosphate + H2O <=> Phosphatidylglycerol + Orthophosphate (R02029, EC 3.1.3.27). Catalysed by phosphatidylglycerophosphatase: SNAG_1520.
Phosphatidylglycerol => Cardiolipin. 2 Phosphatidylglycerol <=> Cardiolipin + Glycerol (R07390, EC 2.7.8.-). Catalysed by cardiolipin synthase A/B: cls (SNAG_1718).

## Compounds on the reference map, across all species
Acyl-CoA; L-Serine; Acetaldehyde; sn-Glycerol 3-phosphate; Glycerone phosphate; Choline; Phosphatidylcholine; Ethanolamine; CDP-diacylglycerol; CDP-choline; Phosphatidylglycerol; Ethanolamine phosphate; Phosphatidylethanolamine; Phosphatidate; CDP-glycerol; CDP-ethanolamine; Choline phosphate; sn-Glycerol 1-phosphate; 1,2-Diacyl-sn-glycerol; sn-Glycero-3-phosphocholine; 1-Acyl-sn-glycerol 3-phosphate; 1-Phosphatidyl-D-myo-inositol; N-Methylethanolamine phosphate; sn-Glycero-3-phosphoethanolamine; Phosphatidyl-N-methylethanolamine; Acetylcholine; Phosphatidylserine; Acylglycerone phosphate; 1-Acylglycerophosphoinositol; L-Serine-phosphoethanolamine; Phosphatidylglycerophosphate; 2-Acyl-sn-glycerol 3-phosphate; 1-Acyl-sn-glycero-3-phosphocholine; 2-Acyl-sn-glycero-3-phosphocholine; Phosphatidyl-N-dimethylethanolamine; 1-Acyl-sn-glycero-3-phosphoethanolamine; 3-(O-Geranylgeranyl)-sn-glycerol 1-phosphate; 2,3-Bis-(O-geranylgeranyl)-sn-glycerol 1-phosphate; 2-Acyl-sn-glycero-3-phosphoethanolamine; 2-Acyl-sn-glycero-3-phosphoserine; Aminoacyl-phosphatidylglycerol; Cardiolipin; Triethanolamine; Diethanolamine; Phosphodimethylethanolamine; CDP-2,3-bis-(O-geranylgeranyl)-sn-glycerol; 1-Acyl-sn-glycero-3-phosphoserine; 1-Acyl-sn-glycero-3-phosphoglycerol; Monolysocardiolipin; Diacylglycerylhomoserine; Diacylglyceryl-N,N,N-trimethylhomoserine; 2,3-Bis-(O-geranylgeranyl)-sn-glycero-1-phospho-L-serine; 2,3-Bis-(O-phytanyl)-sn-glycerol 1-phosphate; Heptaprenylglyceryl phosphate; Heptaprenylglycerol; Diacetylheptaprenylglycerol

## Related pathways
Glycolysis / Gluconeogenesis; Glycine, serine and threonine metabolism; Glycerolipid metabolism; Inositol phosphate metabolism; Pyruvate metabolism
